Adenosylcobalamin biosynthesis in Haliscomenobacter hydrossis DSM 1100

Class: Cofactor biosynthesis. Proteins placed by automatic annotation (unreviewed entries).

Sub-pathway: adenosylcobalamin from cob(II)yrinate a,c-diamide
Step 2 of 7: corrinoid adenosyltransferase (EC 2.5.1.17). Genes: Halhy_6380 (F4KQ38)
  2 cob(II)alamin + reduced [electron-transfer flavoprotein] + 2 ATP = 2 adenosylcob(III)alamin + 2 triphosphate + oxidized [electron-transfer flavoprotein] + 3 H(+) [RHEA:28671]
  2 cob(II)yrinate a,c diamide + reduced [electron-transfer flavoprotein] + 2 ATP = 2 adenosylcob(III)yrinate a,c-diamide + 2 triphosphate + oxidized [electron-transfer flavoprotein] + 3 H(+) [RHEA:11528]
